Pathway: Pentose phosphate pathway - Nitrososphaera viennensis
KEGG pathway nvn00030
Organism: Nitrososphaera viennensis (Prokaryotes > Archaea > Nitrososphaerota > Nitrososphaera)
The steps and any description are KEGG's general ones. This genome's genes are matched to them by orthology.
Class: Metabolism > Carbohydrate metabolism

[Pentose phosphate pathway, non-oxidative phase, fructose-6P => ribose-5P (module M00007, partly present)]
(1) D-Fructose 6-phosphate + D-Glyceraldehyde 3-phosphate <=> D-Erythrose 4-phosphate + D-Xylulose 5-phosphate (R01067, EC 2.2.1.1). Catalysed by transketolase: tktA (NVIE_017670), tktB (NVIE_017680).
(2) D-Erythrose 4-phosphate + D-Fructose 6-phosphate <=> Sedoheptulose 7-phosphate + D-Glyceraldehyde 3-phosphate. Sedoheptulose 7-phosphate + D-Glyceraldehyde 3-phosphate <=> D-Erythrose 4-phosphate + D-Fructose 6-phosphate (R08575, EC 2.2.1.2). Catalysed by transaldolase: tal (NVIE_017690).
(3) Sedoheptulose 7-phosphate + D-Glyceraldehyde 3-phosphate <=> D-Ribose 5-phosphate + D-Xylulose 5-phosphate (R01641, EC 2.2.1.1). Catalysed by transketolase: tktA, tktB.
(4) D-Xylulose 5-phosphate <=> D-Ribulose 5-phosphate. Reaction R01529. No gene is listed for this step.
(5) D-Ribulose 5-phosphate <=> D-Ribose 5-phosphate. D-Ribose 5-phosphate <=> D-Ribulose 5-phosphate (R01056, EC 5.3.1.6). Catalysed by ribose 5-phosphate isomerase A: rpiA (NVIE_001620).

[Further reactions]
  D-Fructose 1,6-bisphosphate <=> D-Glyceraldehyde 3-phosphate. D-Fructose 1,6-bisphosphate <=> Glycerone phosphate + D-Glyceraldehyde 3-phosphate (R01068, EC 4.1.2.13). Catalysed by fructose 1,6-bisphosphate aldolase/phosphatase: fbp (NVIE_014410); fructose-bisphosphate aldolase / 2-amino-3,7-dideoxy-D-threo-hept-6-ulosonate synthase: aroGFH (NVIE_005850).
  D-Ribose 5-phosphate <=> 5-Phospho-alpha-D-ribose 1-diphosphate. ATP + D-Ribose 5-phosphate <=> AMP + 5-Phospho-alpha-D-ribose 1-diphosphate (R01049, EC 2.7.6.1). Catalysed by ribose-phosphate pyrophosphokinase: prs (NVIE_000630).
  D-Fructose 1,6-bisphosphate => D-Fructose 6-phosphate. D-Fructose 1,6-bisphosphate + H2O <=> D-Fructose 6-phosphate + Orthophosphate (R00762, EC 3.1.3.11). Catalysed by fructose 1,6-bisphosphate aldolase/phosphatase: fbp.
  D-Glycerate => 2-Phospho-D-glycerate. D-Glycerate + ATP <=> 2-Phospho-D-glycerate + ADP (R08572, EC 2.7.1.165). Catalysed by glycerate 2-kinase: ttuD (NVIE_006140).
  D-Ribose <=> D-Ribose 5-phosphate. ATP + D-Ribose <=> ADP + D-Ribose 5-phosphate (R01051, EC 2.7.1.15). Catalysed by ribokinase: NVIE_024230.
  alpha-D-Ribose 1-phosphate <=> D-Ribose 5-phosphate (R01057, EC 5.4.2.2). Catalysed by phosphomannomutase / phosphoglucomutase: NVIE_015310, glmM (NVIE_029320).
  Deoxyribose <=> 2-Deoxy-D-ribose 5-phosphate. 2-Deoxy-D-ribose 5-phosphate + ADP <=> Deoxyribose + ATP (R02750, EC 2.7.1.15). Catalysed by ribokinase: NVIE_024230.

[Modules complete in this genome]
  PRPP biosynthesis, ribose-5P => PRPP (M00005)
